# Protein export - Imperialibacter sp. tig00000051
KEGG pathway imp03060
Organism: Imperialibacter sp. tig00000051 (Prokaryotes > Bacteria > Bacteroidota > Imperialibacter)
Derived from the reference map by orthology, which does not show that the pathway is active here.
Only part of this genome's gene assignments is listed here.
Class: Genetic Information Processing > Folding, sorting and degradation

Genes
- ffs (ACMVP2_17640): signal recognition particle 4.5S RNA [K01983]
- secA (ACMVP2_13675): preprotein translocase subunit SecA [K03070; EC 7.4.2.8]
- secE (ACMVP2_05315): preprotein translocase subunit SecE [K03073]
- secG (ACMVP2_23915): preprotein translocase subunit SecG [K03075]
- secY (ACMVP2_05150): preprotein translocase subunit SecY [K03076]
- lepB (ACMVP2_16805): signal peptidase I [K03100; EC 3.4.21.89]
- lepB (ACMVP2_23975): signal peptidase I [K03100; EC 3.4.21.89]
- ffh (ACMVP2_19030): signal recognition particle subunit SRP54 [K03106; EC 3.6.5.4]
- ftsY (ACMVP2_12400): fused signal recognition particle receptor [K03110]
- tatC (ACMVP2_10215): sec-independent protein translocase protein TatC [K03118]
- yajC (ACMVP2_12175): preprotein translocase subunit YajC [K03210]
- yidC (ACMVP2_16830): YidC/Oxa1 family membrane protein insertase [K03217]
- secDF (ACMVP2_08725): SecD/SecF fusion protein [K12257]
